Organism: Cucumis sativus L.
Source: MapMan bin assignment (PLAZA 5.0)

Genes assigned to this bin (1):
- CsaV3_2G024630

MapMan bin: Cell cycle organisation > mitosis and meiosis > meiotic recombination > meiotic double strand break initiation > meiotic topoisomerase-VI complex > component b/MTOP6b
Identifier: 13.3.5.2.1.2
Parent bin: Cell cycle organisation > mitosis and meiosis > meiotic recombination > meiotic double strand break initiation > meiotic topoisomerase-VI complex
